Nucleotide Salvage Pathway in Helicobacter saguini MIT 97 6194
Subsystem of EMBL GEMs Helicobacter saguini MIT 97 6194, a genome-scale metabolic model of Helicobacter saguini MIT 97 6194. It holds 35 reactions and 13 genes.
The model file names no subsystems; reactions are grouped by the subsystem or pathway that their identifiers have in BiGG, VMH, KEGG or MetaCyc, so a group may be only a fragment of its pathway.

1. Adenylate kinase (ADK1), EC 2.7.4.3
   AMP + ATP <-> 2 ADP  (cytosol)
   Genes: WP_034572085.1

2. Adenine phosphoribosyltransferase (ADPT), EC 2.4.2.8
   Adenine + 5-Phospho-alpha-D-ribose 1-diphosphate -> AMP + Diphosphate  (cytosol)
   Genes: WP_034575176.1

3. Ap4A synthetase (AP4AS), EC 2.7.7
   2 ATP + H+ -> P1,P4-Bis(5'-adenosyl) tetraphosphate + Diphosphate  (cytosol)
   Genes: WP_081948442.1

4. Ap4A hydrolase (AP4AH), EC 3.6.1.41
   P1,P4-Bis(5'-adenosyl) tetraphosphate + H2O -> 2 ADP + 2 H+  (cytosol)
   Genes: WP_081948467.1

5. ATP amine hydrolysis (spontaneous) (ATPHs), EC 3.5.4.18
   ATP + H+ + H2O -> ITP + Ammonium  (cytosol)
   Genes: none (spontaneous)

6. Nucleoside triphosphate pyrophosphorylase (itp) (NTPP9), EC 3.6.1.8
   H2O + ITP -> H+ + IMP + Diphosphate  (cytosol)
   Genes: WP_081948420.1

7. Deoxyadenylate kinase (DADK), EC 2.7.4.3
   ATP + DAMP <-> ADP + DADP  (cytosol)
   Genes: WP_034572085.1

8. Nucleoside-diphosphate kinase (ATP:dADP) (NDPK8), EC 2.7.4.6
   ATP + DADP <-> ADP + DATP  (cytosol)
   Genes: WP_034572676.1

9. Deoxyguanylate kinase (dGMP:ATP) (DGK1), EC 2.7.4.8
   ATP + DGMP <-> ADP + DGDP  (cytosol)
   Genes: WP_034574040.1

10. Nucleoside-diphosphate kinase (ATP:dGDP) (NDPK5), EC 2.7.4.6
   ATP + DGDP <-> ADP + DGTP  (cytosol)
   Genes: WP_034572676.1

11. Guanylate kinase (GMP:ATP) (GK1), EC 2.7.4.8
   ATP + GMP <-> ADP + GDP  (cytosol)
   Genes: WP_034574040.1

12. GTP amine hydrolysis (spontaneous) (GTPHs)
   GTP + H+ + H2O -> Ammonium + XTP  (cytosol)
   Genes: none (spontaneous)

13. Nucleoside triphosphate pyrophosphorylase (xtp) (NTPP11), EC 3.6.1.66
   H2O + XTP -> H+ + Diphosphate + Xanthosine 5'-phosphate  (cytosol)
   Genes: WP_081948420.1

14. Hypoxanthine phosphoribosyltransferase (Hypoxanthine) (HXPRT), EC 2.4.2.8
   Hypoxanthine + 5-Phospho-alpha-D-ribose 1-diphosphate -> IMP + Diphosphate  (cytosol)

15. Nucleoside-diphosphate kinase (ATP:GDP) (NDPK1), EC 2.7.4.6
   ATP + GDP <-> ADP + GTP  (cytosol)
   Genes: WP_034572676.1

16. Nucleoside-diphosphate kinase (ATP:UDP) (NDPK2), EC 2.7.4.6
   ATP + UDP <-> ADP + UTP  (cytosol)
   Genes: WP_034572676.1

17. Nucleoside-diphosphate kinase (ATP:CDP) (NDPK3), EC 2.7.4.6
   ATP + CDP <-> ADP + CTP  (cytosol)
   Genes: WP_034572676.1

18. Nicotinate-nucleotide adenylyltransferase (NNATr), EC 2.7.7.18
   ATP + H+ + Nicotinate D-ribonucleotide <-> Deamino-NAD+ + Diphosphate  (cytosol)
   Genes: WP_081948425.1

19. 5'-nucleotidase (dGMP) (NTD8), EC 3.1.3.89
   DGMP + H2O -> Deoxyguanosine + Phosphate  (cytosol)

20. Purine-nucleoside phosphorylase (Deoxyguanosine) (PUNP4), EC 2.4.2.4
   Deoxyguanosine + Phosphate <-> 2-Deoxy-D-ribose 1-phosphate + Guanine  (cytosol)

21. Thymidine phosphorylase (TMDPP), EC 2.4.2.4
   Phosphate + Thymidine <-> 2-Deoxy-D-ribose 1-phosphate + Thymine  (cytosol)

22. Pyruvate kinase(2) (PYK2), EC 2.7.1.40
   H+ + Phosphoenolpyruvate + UDP -> Pyruvate + UTP  (cytosol)

23. Ribonucleoside-diphosphate reductase (ADP) (RNDR1), EC 1.17.4.1
   ADP + Reduced thioredoxin -> DADP + H2O + Oxidized thioredoxin  (cytosol)
   Genes: WP_034574631.1 and WP_081948381.1

24. Ribonucleoside-diphosphate reductase (GDP) (RNDR2), EC 1.17.4.1
   GDP + Reduced thioredoxin -> DGDP + H2O + Oxidized thioredoxin  (cytosol)
   Genes: WP_034574631.1 and WP_081948381.1

25. Ribonucleoside-diphosphate reductase (CDP) (RNDR3), EC 1.17.4.1
   CDP + Reduced thioredoxin -> DCDP + H2O + Oxidized thioredoxin  (cytosol)
   Genes: WP_034574631.1 and WP_081948381.1

26. Nucleoside-diphosphate kinase (ATP:dCDP) (NDPK7), EC 2.7.4.6
   ATP + DCDP <-> ADP + DCTP  (cytosol)
   Genes: WP_034572676.1

27. DCTP deaminase (DCTPD), EC 3.5.4.13
   DCTP + H+ + H2O -> DUTP + Ammonium  (cytosol)
   Genes: WP_034571159.1

28. DUTP diphosphatase (DUTPDP), EC 3.6.1.23
   DUTP + H2O -> DUMP + H+ + Diphosphate  (cytosol)
   Genes: WP_034571807.1

29. Uridylate kinase (dUMP) (URIDK2r), EC 2.7.4.9
   ATP + DUMP <-> ADP + DUDP  (cytosol)
   Genes: WP_034573087.1

30. Nucleoside-diphosphate kinase (ATP:dUDP) (NDPK6), EC 2.7.4.6
   ATP + DUDP <-> ADP + DUTP  (cytosol)
   Genes: WP_034572676.1

31. Ribonucleoside-diphosphate reductase (UDP) (RNDR4), EC 1.17.4.1
   Reduced thioredoxin + UDP -> DUDP + H2O + Oxidized thioredoxin  (cytosol)
   Genes: WP_034574631.1 and WP_081948381.1

32. Thymidine kinase (ATP:thymidine) (TMDK1), EC 2.7.1.21
   ATP + Thymidine -> ADP + DTMP + H+  (cytosol)
   Genes: WP_034573087.1

33. DTMP kinase (DTMPK), EC 2.7.4.9
   ATP + DTMP <-> ADP + DTDP  (cytosol)
   Genes: WP_034573087.1

34. Nucleoside-diphosphate kinase (ATP:dTDP) (NDPK4), EC 2.7.4.6
   ATP + DTDP <-> ADP + DTTP  (cytosol)
   Genes: WP_034572676.1

35. UMP kinase (UMPK), EC 2.7.4.4
   ATP + UMP <-> ADP + UDP  (cytosol)

Genes: WP_034572085.1, WP_034575176.1, WP_081948467.1, WP_081948442.1, WP_034571159.1, WP_034574040.1, WP_034573087.1, WP_034571807.1, WP_034572676.1, WP_081948425.1, WP_081948420.1, WP_034574631.1, WP_081948381.1